Organism: Methanocaldococcus bathoardescens. Proteins placed by automatic annotation (unreviewed entries).

Member: 5-amino-6-(D-ribitylamino)uracil--L-tyrosine 4-hydroxyphenyl transferase (EC 2.5.1.147). Genes: cofH (JH146_0555, A0A076LIR7)
  5-amino-6-(D-ribitylamino)uracil + L-tyrosine + S-adenosyl-L-methionine = 5-amino-5-(4-hydroxybenzyl)-6-(D-ribitylimino)-5,6-dihydrouracil + 2-iminoacetate + 5'-deoxyadenosine + L-methionine + H(+) [RHEA:55200]
Member: 7,8-didemethyl-8-hydroxy-5-deazariboflavin synthase (EC 4.3.1.32). Genes: cofG (JH146_1358, A0A076LCG7)
  5-amino-5-(4-hydroxybenzyl)-6-(D-ribitylimino)-5,6-dihydrouracil + S-adenosyl-L-methionine = 7,8-didemethyl-8-hydroxy-5-deazariboflavin + 5'-deoxyadenosine + L-methionine + NH4(+) + H(+) [RHEA:55204]

Pathway: coenzyme F0 biosynthesis (cofactor biosynthesis) in Methanocaldococcus bathoardescens.
